Pathway: Selenocompound metabolism - Spironucleus salmonicida
KEGG pathway ssao00450
Organism: Spironucleus salmonicida (Eukaryotes > Protists > Metamonada > Diplomonads)
Derived from the reference map by orthology, which does not show that the pathway is active here.
Only part of this genome's gene assignments is listed here.
Class: Metabolism > Metabolism of other amino acids

[Reactions]
* O-Phosphoseryl-tRNA(Sec) + Selenophosphoric acid => L-Selenocysteinyl-tRNA(Sec). O-Phosphoseryl-tRNA(Sec) + Selenophosphoric acid + H2O <=> L-Selenocysteinyl-tRNA(Sec) + 2 Orthophosphate (R08224, EC 2.9.1.2). Catalysed by O-phospho-L-seryl-tRNASec:L-selenocysteinyl-tRNA synthase: SS50377_23388 (94297411).
* L-Selenomethionine => Selenomethionyl-tRNA(Met). ATP + L-Selenomethionine + tRNA(Met) <=> AMP + Diphosphate + Selenomethionyl-tRNA(Met) (R04773, EC 6.1.1.10). Catalysed by methionyl-tRNA synthetase: SS50377_25751 (94299774).
* Selenite => Hydrogen selenide. Hydrogen selenide + 3 NADP+ + 3 H2O <=> Selenite + 3 NADPH + 5 H+ (R03596, EC 1.8.1.9). Catalysed by thioredoxin reductase (NADPH): SS50377_20204 (94294227).
* L-Seryl-tRNA(Sec) => O-Phosphoseryl-tRNA(Sec). L-Seryl-tRNA(Sec) + ATP <=> O-Phosphoseryl-tRNA(Sec) + ADP (R08223, EC 2.7.1.164). Catalysed by O-phosphoseryl-tRNA(Sec) kinase: SS50377_28053 (94302076).
* Methylselenic acid => Methaneselenol. 2 NADPH + 2 H+ + Methylselenic acid <=> 2 NADP+ + 2 H2O + Methaneselenol (R09372, EC 1.8.1.9). Catalysed by thioredoxin reductase (NADPH): SS50377_20204.
